Organism: Mycetocola zhadangensis. Proteins placed by automatic annotation (unreviewed entries).

Other members. Genes: D9V28_11950 (A0A3L7IYU8)

Pathway: GDP-alpha-D-mannose biosynthesis (nucleotide-sugar biosynthesis) in Mycetocola zhadangensis.
